Organism: Candidatus Odyssella acanthamoebae. Proteins placed by automatic annotation (unreviewed entries).

Sub-pathway: beta-alanine from L-aspartate
Step 1 of 1: aspartate 1-decarboxylase (EC 4.1.1.11). Genes: panD (ID47_11650, A0A077B2L5)
  L-aspartate + H(+) = beta-alanine + CO2 [RHEA:19497]

Pathway: (R)-pantothenate biosynthesis (cofactor biosynthesis) in Candidatus Odyssella acanthamoebae.
